Organism: Panicum hallii
Source: MapMan bin assignment (PLAZA 5.0)

Genes assigned to this bin (4):
Pahal.9G510800, Pahal.6G302400, Pahal.3G099900, Pahal.9G302800

MapMan bin: Cytoskeleton organisation > microtubular network > Kinesin microtubule-based motor protein activities > motor protein (Kinesin-5)
Identifier: 20.1.3.4
Parent bin: Cytoskeleton organisation > microtubular network > Kinesin microtubule-based motor protein activities
